myo-inositol biosynthesis

Organism: Cicer arietinum ICC4958
Source: Carietinum_icc4958Cyc enzyme list, placed on PMN pathways by enzyme name (computationally predicted pathway/genome database)

Identifier: PWY-2301
Pathway class: Cyclitol Biosynthesis
Evidence in the reference record: computational

Summary (from the reference record of this pathway):
Inositol is the generic name for 1,2,3,4,5,6-cyclohexanehexol. Epimerization of the six hydroxyl groups results in nine stereoisomers. myo-Inositol is the physiologically most common tereoisomer and is abundantly (but not universally) distributed throughout much of the biological system. myo-Inositol is an essential polyol in eukaryotes, where its phospholipid derivative phosphatidylinositol (PI) is an important constituent of phospholipid membranes. PI is also cleaved by phospholipase C to generate inositol phosphate (IP) and diacyglycerol, both of which are central cell signalling molecules. In prokaryotes inositol is not as widely spread as in eukaryotes. While it is commonly found in archaebacteria, where its derivatives serve an important role in osmotic protection at high temperatures [PMID 12220406], it is absent (or present in very low amounts) from most eubacteria, with the exception of the Actinomycetales group, which includes the streptomycetes, corynebacteria and mycobacteria. In these organisms a phosphorylated inositol is an intermediate in the synthesis of a major thiol called mycothiol [PMID 11544359]. Mycothiol is important in maintaining the redox balance in the cell, in protection from oxidative stress, and in cysteine storage. In addition, the corynebacteria and mycobacteria produce several cell wall lipoglycans from PI. In these compounds the lipid moieties which are attached to the PI act as anchors in the cell envelope. PI-containing molecules have been shown to be essential for growth of the fast-growing species Mycobacterium smegmatis, as mutants lacking PI synthase are not viable [PMID 10889206]. In most other eubacteria inositol compounds (small soluble molecules or lipids) are undetected or represent very minor components. Earlier work found that various strains of Escherichia coli, Salmonella enterica enterica serovar Typhimurium and Pseudomonas sp. did not contain any PI [PMID 4552305, 844323]. Later work discovered readily measurable amounts of PI and PI synthase in Pseudomonas syringae, Pantoea agglomerans, and Ice+ strains of Escherichia coli (these are strains that promote ice-nucleation) [PMID 1848220]. However, phosphatidylinositol in these Escherichia coli strains represents less than 0.01% of total phospholipid in the cells [PMID 1848220]. In all myo-inositol-producing organisms studied to date myo-inositol is produced via dephosphorylation of L-myo-inositol 1-phosphate, which is generated from glucose 6-phosphate in a rate-limiting step by L-myo-inositol 1-phosphate synthase (MIPS).

Steps:
1. D-glucopyranose 6-phosphate => 1D-myo-inositol 3-monophosphate (EC 5.5.1.4; MYO-INOSITOL-1-PHOSPHATE-SYNTHASE-RXN)
   enzyme: inositol-3-phosphate synthase, encoded by Ca_13782, Ca_02968
2. 1D-myo-inositol 3-monophosphate + H2O => myo-inositol + phosphate (EC 3.1.3.25; MYO-INOSITOL-1OR-4-MONOPHOSPHATASE-RXN)
   no enzyme is linked to this step in the database

Genes (2): Ca_13782, Ca_02968
